Glycine biosynthesis in Methanospirillum stamsii

Class: Amino-acid biosynthesis. Proteins placed by automatic annotation (unreviewed entries).

Sub-pathway: glycine from L-serine
Step 1 of 1: glycine hydroxymethyltransferase (EC 2.1.2.1). Genes: glyA (DLD82_13635, A0A2V2N0N4)
  (6R)-5,10-methylene-5,6,7,8-tetrahydrofolate + glycine + H2O = (6S)-5,6,7,8-tetrahydrofolate + L-serine [RHEA:15481]
